Organism: Antarctobacter aquimaris. Proteins placed by automatic annotation (unreviewed entries).

Sub-pathway: protoheme from protoporphyrin-IX
Step 1 of 1: protoporphyrin ferrochelatase (EC 4.98.1.1); coproporphyrin ferrochelatase (EC 4.99.1.9). Genes: hemH (MAA8898_00258, A0A238JQM3)
  heme b + 2 H(+) = protoporphyrin IX + Fe(2+) [RHEA:22584]
  Fe-coproporphyrin III + 2 H(+) = coproporphyrin III + Fe(2+) [RHEA:49572]

Pathway: protoheme biosynthesis (porphyrin-containing compound metabolism) in Antarctobacter aquimaris.
